Chlorella Ohadii GEM (fayazsoleymani/c_ohadii_GEM): noscapine biosynthesis
Organism: Chlorella ohadii
3 reactions and 2 genes.
The model file names no subsystems; reactions are grouped by the subsystem or pathway that their identifiers have in BiGG, VMH, KEGG or MetaCyc, so a group may be only a fragment of its pathway.

1. reticuline oxidase;(S)-reticuline oxidase, EC 1.21.3.3
   oxygen [cytoplasm] + (S)-reticuline [cytoplasm] + 1.51537e-05 prot_KAI7838946.1 [0] => hydrogen peroxide [cytoplasm] + (S)-scoulerine [cytoplasm] + H+ [cytoplasm]
   Genes: KAI7835327.1

2. (S)-canadine N-methyltransferase, EC 2.1.1.122
   S-adenosyl-L-methionine [cytoplasm] + (S)-canadine [cytoplasm] + 0.000452941 prot_KAI7835473.1 [0] => S-adenosyl-L-homocysteine [cytoplasm] + (S)-N-methylcanadine [cytoplasm]
   Genes: KAI7836602.1

3. RXN-13809
   (13S,14R)-13-O-acetyl-1,8-dihydroxy-N-methylcanadine => 3-O-acetyl-4'-O-demethylpapaveroxine + H+  (cytoplasm)

Genes: KAI7835327.1, KAI7836602.1